Pathway: Riboflavin metabolism - Burkholderia glumae BGR1
KEGG pathway bgl00740
Organism: Burkholderia glumae BGR1 (Prokaryotes > Bacteria > Betaproteobacteria > Burkholderia)
The steps and any description are KEGG's general ones. This genome's genes are matched to them by orthology.
Class: Metabolism > Metabolism of cofactors and vitamins

[Riboflavin biosynthesis, plants and bacteria, GTP => riboflavin/FMN/FAD (module M00125, partly present)]
Step 1: GTP => 2,5-Diamino-6-(5-phospho-D-ribosylamino)pyrimidin-4(3H)-one. GTP + 4 H2O <=> Formate + 2,5-Diamino-6-(5-phospho-D-ribosylamino)pyrimidin-4(3H)-one + 2 Orthophosphate (R00425, EC 3.5.4.25). Catalysed by GTP cyclohydrolase II: bglu_2g06410, bglu_2g14580; 3,4-dihydroxy 2-butanone 4-phosphate synthase / GTP cyclohydrolase II: bglu_1g07940.
Step 2: 2,5-Diamino-6-(5-phospho-D-ribosylamino)pyrimidin-4(3H)-one => 5-Amino-6-(5'-phosphoribosylamino)uracil. 2,5-Diamino-6-(5-phospho-D-ribosylamino)pyrimidin-4(3H)-one + H2O <=> 5-Amino-6-(5'-phosphoribosylamino)uracil + Ammonia (R03459, EC 3.5.4.26). Catalysed by diaminohydroxyphosphoribosylaminopyrimidine deaminase / 5-amino-6-(5-phosphoribosylamino)uracil reductase: bglu_1g08000, bglu_2g06440.
Step 3: 5-Amino-6-(5'-phosphoribosylamino)uracil => 5-Amino-6-(5'-phospho-D-ribitylamino)uracil. 5-Amino-6-(5'-phospho-D-ribitylamino)uracil + NADP+ <=> 5-Amino-6-(5'-phosphoribosylamino)uracil + NADPH + H+ (R03458, EC 1.1.1.193). Catalysed by diaminohydroxyphosphoribosylaminopyrimidine deaminase / 5-amino-6-(5-phosphoribosylamino)uracil reductase: bglu_1g08000, bglu_2g06440.
Step 4: 5-Amino-6-(5'-phospho-D-ribitylamino)uracil => 5-Amino-6-(1-D-ribitylamino)uracil. Reaction R07280. No gene is listed for this step.
Step 5: New starting compound: D-Ribulose 5-phosphate => L-3,4-Dihydroxybutan-2-one 4-phosphate. D-Ribulose 5-phosphate <=> L-3,4-Dihydroxybutan-2-one 4-phosphate + Formate (R07281, EC 4.1.99.12). Catalysed by 3,4-dihydroxy 2-butanone 4-phosphate synthase / GTP cyclohydrolase II: bglu_1g07940.
Step 6: 5-Amino-6-(1-D-ribitylamino)uracil + L-3,4-Dihydroxybutan-2-one 4-phosphate => 6,7-Dimethyl-8-(D-ribityl)lumazine. 5-Amino-6-(1-D-ribitylamino)uracil + L-3,4-Dihydroxybutan-2-one 4-phosphate <=> 6,7-Dimethyl-8-(D-ribityl)lumazine + 2 H2O + Orthophosphate (R04457, EC 2.5.1.78). Catalysed by 6,7-dimethyl-8-ribityllumazine synthase: bglu_1g07930, bglu_2g11360.
Step 7: 6,7-Dimethyl-8-(D-ribityl)lumazine => Riboflavin. 2 6,7-Dimethyl-8-(D-ribityl)lumazine <=> Riboflavin + 5-Amino-6-(1-D-ribitylamino)uracil (R00066, EC 2.5.1.9). Catalysed by riboflavin synthase: bglu_1g07990.
Step 8: Riboflavin => FMN. ATP + Riboflavin <=> ADP + FMN (R00549, EC 2.7.1.26). Catalysed by riboflavin kinase / FMN adenylyltransferase: bglu_1g28760.
Step 9: FMN => FAD. ATP + FMN <=> Diphosphate + FAD (R00161, EC 2.7.7.2). Catalysed by riboflavin kinase / FMN adenylyltransferase: bglu_1g28760.

[Further reactions]
FMN => Reduced FMN. Reduced FMN + NAD+ <=> FMN + NADH + H+ (R05705, EC 1.5.1.36). Catalysed by flavin reductase (NADH): bglu_2g00870, bglu_2g17480.
Reduced FMN => Dimethylbenzimidazole. Reduced FMN + Oxygen <=> Dimethylbenzimidazole + D-Erythrose 4-phosphate + H2O (R09083, EC 1.13.11.79). Catalysed by 5,6-dimethylbenzimidazole synthase: bglu_1g06950.
Dimethylallyl phosphate + Reduced FMN => Prenylated FMNH2. Dimethylallyl phosphate + Reduced FMN <=> Prenylated FMNH2 + Orthophosphate (R11225, EC 2.5.1.129). Catalysed by flavin prenyltransferase: bglu_1g04170.
FMN => Reduced FMN. Reduced FMN + NADP+ <=> FMN + NADPH + H+ (R05706, EC 1.5.1.38). Catalysed by FMN reductase: bglu_1p1260, bglu_2g04760.
Riboflavin => Reduced riboflavin. Reduced riboflavin + NAD+ <=> Riboflavin + NADH + H+ (R09750, EC 1.5.1.36). Catalysed by flavin reductase (NADH): bglu_2g00870, bglu_2g17480.
FAD => FADH2. FADH2 + NAD+ <=> FAD + NADH + H+ (R09748, EC 1.5.1.36). Catalysed by flavin reductase (NADH): bglu_2g00870, bglu_2g17480.
Dimethylallyl diphosphate => Dimethylallyl phosphate. Dimethylallyl diphosphate + H2O <=> Dimethylallyl phosphate + Orthophosphate (R12896, EC 3.6.1.-). Catalysed by ADP-ribose diphosphatase: bglu_1g25790.
Prenol => Dimethylallyl phosphate. Prenol + ATP <=> Dimethylallyl phosphate + ADP (R12897, EC 2.7.1.-). Catalysed by hydroxyethylthiazole kinase: bglu_1g15110.
